Bile acid biosynthesis in Jaculus jaculus

Class: Lipid metabolism. Proteins placed by automatic annotation (unreviewed entries).

Member: cholesterol 7alpha-monooxygenase (EC 1.14.14.23). Genes: LOC101603175 (A0A8C5KAR7)
  cholesterol + reduced [NADPH--hemoprotein reductase] + O2 = 7alpha-hydroxycholesterol + oxidized [NADPH--hemoprotein reductase] + H2O + H(+) [RHEA:21812]
